L-lysine degradation via saccharopine pathway in Collybiopsis confluens

Class: Amino-acid degradation. Proteins placed by automatic annotation (unreviewed entries).

Other members. Genes: D9757_004136 (A0A8H5MDG7)
